Glycolysis in Tabrizicola piscis

Class: Carbohydrate degradation. Proteins placed by automatic annotation (unreviewed entries).

Sub-pathway: D-glyceraldehyde 3-phosphate and glycerone phosphate from D-glucose
Step 2 of 4: glucose-6-phosphate isomerase (EC 5.3.1.9). Genes: pgi (EI545_00450, A0A3S8U1K8)
  alpha-D-glucose 6-phosphate = beta-D-fructose 6-phosphate [RHEA:11816]

Sub-pathway: D-glyceraldehyde 3-phosphate from glycerone phosphate
Step 1 of 1: triose-phosphate isomerase (EC 5.3.1.1). Genes: tpiA (EI545_01280, A0A3S8U1X1)
  D-glyceraldehyde 3-phosphate = dihydroxyacetone phosphate [RHEA:18585]

Sub-pathway: pyruvate from D-glyceraldehyde 3-phosphate
Step 2 of 5: phosphoglycerate kinase (EC 2.7.2.3). Genes: pgk (EI545_19605, A0A3S8UBJ3)
  (2R)-3-phosphoglycerate + ATP = (2R)-3-phospho-glyceroyl phosphate + ADP [RHEA:14801]
Step 3 of 5: phosphoglycerate mutase (2,3-diphosphoglycerate-dependent) (EC 5.4.2.11); phosphoglycerate mutase (2,3-diphosphoglycerate-independent) (EC 5.4.2.12). Genes: gpmI (EI545_13430, A0A3S8U7W1)
  (2R)-2-phosphoglycerate = (2R)-3-phosphoglycerate [RHEA:15901]
Step 4 of 5: phosphopyruvate hydratase (EC 4.2.1.11). Genes: eno (EI545_19655, A0A3S8UB56)
  (2R)-2-phosphoglycerate = phosphoenolpyruvate + H2O [RHEA:10164]
Step 5 of 5: pyruvate kinase (EC 2.7.1.40). Genes: pyk (EI545_09260, A0A3S8U646)
  pyruvate + ATP = phosphoenolpyruvate + ADP + H(+) [RHEA:18157]

Not placed at a step:
Other members. Genes: EI545_19600 (A0A3S8UB50)
